Lactococcus lactis 1064-C11: enzymatic reactions outside pathways, EC 5.4

Source: Lactococcus_lactis_1064_C11_PGDB

Reactions:
- uridine2457 in 23S rRNA => a pseudouridine2457 in 23S rRNA (EC 5.4.99.20; RXN-11834)
   enzyme: Ribosomal large subunit pseudouridine synthase E, encoded by rluE (PPHIGDPK_00661)
   enzyme: Ribosomal large subunit pseudouridine synthase D, encoded by rluD (PPHIGDPK_00273)
- uridine955/2504/2580 in 23S rRNA => a pseudouridine955/2504/2580 in 23S rRNA (EC 5.4.99.24; RXN-11838)
   enzyme: Ribosomal large subunit pseudouridine synthase C, encoded by rluC (PPHIGDPK_01815)
   enzyme: Ribosomal large subunit pseudouridine synthase D, encoded by rluD (PPHIGDPK_00273)
- a uridine2604 in 23S rRNA => a pseudouridine2604 in 23S rRNA (EC 5.4.99.21; RXN-11835)
   enzyme: Ribosomal large subunit pseudouridine synthase D, encoded by rluD (PPHIGDPK_00273)
- a uridine32 in tRNA => a pseudouridine32 in tRNA (EC 5.4.99.28; RXN-11842)
   enzyme: Ribosomal large subunit pseudouridine synthase D, encoded by rluD (PPHIGDPK_00273)
- uridine2605 in 23S rRNA => a pseudouridine2605 in 23S rRNA (EC 5.4.99.22; RXN-11836)
   enzyme: Ribosomal large subunit pseudouridine synthase D, encoded by rluD (PPHIGDPK_00273)
   enzyme: Ribosomal large subunit pseudouridine synthase B, encoded by rluB (PPHIGDPK_01367)
- a uridine38-40 in tRNA => a pseudouridine38-40 in tRNA (EC 5.4.99.12; TRNA-PSEUDOURIDINE-SYNTHASE-I-RXN)
   enzyme: tRNA pseudouridine synthase B, encoded by truB (PPHIGDPK_00197)
   enzyme: tRNA pseudouridine synthase A, encoded by truA (PPHIGDPK_00902)
- β-D-allopyranose <=> β-D-allofuranose (EC 5.4.99.62; RXN-15710)
   enzyme: D-ribose pyranase, encoded by rbsD (PPHIGDPK_00458)
- N5-carboxyaminoimidazole ribonucleotide <=> 5-amino-1-(5-phospho-D-ribosyl)imidazole-4-carboxylate (EC 5.4.99.18; RXN0-743)
   enzyme: N5-carboxyaminoimidazole ribonucleotide mutase, encoded by purE (PPHIGDPK_02242)
- a uridine55 in tRNA => a pseudouridine55 in tRNA (EC 5.4.99.25; RXN-11839)
   enzyme: tRNA pseudouridine synthase B, encoded by truB (PPHIGDPK_00197)
- a 23S rRNA uridine1911/1915/1917 => a pseudouridine1911/1915/1917 in 23S rRNA (EC 5.4.99.23; RXN-11837)
   enzyme: Ribosomal large subunit pseudouridine synthase D, encoded by rluD (PPHIGDPK_00273)
- a uridine516 in 16S rRNA <=> a 16S rRNA pseudouridine516 (EC 5.4.99.19; RXN-11833)
   enzyme: Ribosomal small subunit pseudouridine synthase A, encoded by rsuA (PPHIGDPK_00805)
